L-serine biosynthesis in Sphingomonas sanxanigenens DSM 19645 = NX02

Class: Amino-acid biosynthesis. Proteins placed by automatic annotation (unreviewed entries).

Sub-pathway: L-serine from 3-phospho-D-glycerate
Step 1 of 3: phosphoglycerate dehydrogenase (EC 1.1.1.95). Genes: NX02_27520 (W0AGS1)
  (2R)-3-phosphoglycerate + NAD(+) = 3-phosphooxypyruvate + NADH + H(+) [RHEA:12641]
Step 2 of 3: phosphoserine transaminase (EC 2.6.1.52). Genes: NX02_27525 (W0AN19)
  O-phospho-L-serine + 2-oxoglutarate = 3-phosphooxypyruvate + L-glutamate [RHEA:14329]
Step 3 of 3: phosphoserine phosphatase (EC 3.1.3.3). Genes: NX02_05585 (W0A4G7)
  O-phospho-D-serine + H2O = D-serine + phosphate [RHEA:24873]
  O-phospho-L-serine + H2O = L-serine + phosphate [RHEA:21208]
